Glycerophospholipid metabolism in Deinococcus terrestris

Class: Membrane lipid metabolism. Proteins placed by automatic annotation (unreviewed entries).

Member: glycerol-3-phosphate dehydrogenase [NAD(P)(+)] (EC 1.1.1.94); glycerol-3-phosphate dehydrogenase (NAD(+)) (EC 1.1.1.8). Genes: gpsA (F8S09_12045, A0A7X1TS28)
  sn-glycerol 3-phosphate + NAD(+) = dihydroxyacetone phosphate + NADH + H(+) [RHEA:11092]
  sn-glycerol 3-phosphate + NADP(+) = dihydroxyacetone phosphate + NADPH + H(+) [RHEA:11096]
